Organism: Haliangium ochraceum DSM 14365. Proteins placed by automatic annotation (unreviewed entries).

Sub-pathway: L-threonine from L-aspartate
Step 1 of 5: aspartate kinase (EC 2.7.2.4). Genes: Hoch_6475 (D0LQD5), Hoch_4947 (D0LU72), Hoch_1786 (D0LXY0)
  L-aspartate + ATP = 4-phospho-L-aspartate + ADP [RHEA:23776]
Step 3 of 5: homoserine dehydrogenase (EC 1.1.1.3). Genes: Hoch_2251 (D0LHW5)
  L-homoserine + NADP(+) = L-aspartate 4-semialdehyde + NADPH + H(+) [RHEA:15761]
Step 4 of 5: homoserine kinase (EC 2.7.1.39). Genes: thrB (Hoch_2392, D0LJ82)
  L-homoserine + ATP = O-phospho-L-homoserine + ADP + H(+) [RHEA:13985]

Not placed at a step:
Other members. Genes: Hoch_2542 (D0LKM8)

Pathway: L-threonine biosynthesis (amino-acid biosynthesis) in Haliangium ochraceum DSM 14365.
